Molybdopterin biosynthesis in Leisingera methylohalidivorans DSM 14336 MB2

Genome GCF_000511355.1 (Alphaproteobacteria); 12 of 12 orthologous groups present.

- ModA, ABC-type molybdate transport system, periplasmic component (COG0725): METH_RS22175 (WP_245603020.1, 234 aa)
- ModB, ABC-type molybdate transport system, permease component (COG4149): METH_RS22170 (WP_024092557.1, 234 aa)
- ModC, ABC-type molybdate transport system, ATPase component (COG4148): METH_RS22165 (WP_024092556.1, 361 aa)
- MoaA, GTP 3',8-cyclase MoaA (COG2896; EC 4.1.99.22): METH_RS11690 (WP_024090684.1, 336 aa)
  GTP + AH2 + S-adenosyl-L-methionine = (8S)-3',8-cyclo-7,8-dihydroguanosine 5'-triphosphate + 5'-deoxyadenosine + L-methionine + A + H(+)
- MoaC, Molybdenum cofactor biosynthesis enzyme MoaC (COG0315; EC 4.6.1.17): METH_RS08540 (WP_024090041.1, 156 aa)
  (8S)-3',8-cyclo-7,8-dihydroguanosine 5'-triphosphate = cyclic pyranopterin phosphate + diphosphate
- MoaE, Molybdopterin synthase catalytic subunit MoaE (COG0314; EC 2.8.1.12): METH_RS02800 (WP_024088890.1, 148 aa)
  2 [molybdopterin-synthase sulfur-carrier protein]-C-terminal-Gly-aminoethanethioate + cyclic pyranopterin phosphate + H2O = molybdopterin + 2 [molybdopterin-synthase sulfur-carrier protein]-C-terminal Gly-Gly + 2 H(+)
- MoaD, Molybdopterin synthase sulfur carrier subunit MoaD (COG1977; EC 2.8.1.12): METH_RS02795 (WP_024088889.1, 81 aa)
  2 [molybdopterin-synthase sulfur-carrier protein]-C-terminal-Gly-aminoethanethioate + cyclic pyranopterin phosphate + H2O = molybdopterin + 2 [molybdopterin-synthase sulfur-carrier protein]-C-terminal Gly-Gly + 2 H(+)
- MobA, Molybdopterin-guanine dinucleotide biosynthesis protein A (COG0746; EC 2.7.7.77): METH_RS02980 (WP_024088927.1, 214 aa)
  Mo-molybdopterin + GTP + H(+) = Mo-molybdopterin guanine dinucleotide + diphosphate
- MobB, Molybdopterin-guanine dinucleotide biosynthesis adapter protein (COG1763): METH_RS02985 (WP_024088928.1, 163 aa)
- ThiF, Molybdopterin biosynthesis adenylyltransferase (COG0476; EC 2.7.7.80): METH_RS01630 (WP_024088652.1, 346 aa), METH_RS12235 (WP_024090791.1, 322 aa)
  [molybdopterin-synthase sulfur-carrier protein]-C-terminal Gly-Gly + ATP + H(+) = [molybdopterin-synthase sulfur-carrier protein]-C-terminal Gly-Gly-AMP + diphosphate
- MoeA, Molybdopterin Mo-transferase (COG0303; EC 2.10.1.1): METH_RS02990 (WP_024088929.1, 710 aa), METH_RS08545 (WP_024090042.1, 390 aa), METH_RS11220 (WP_024090586.1, 333 aa)
  adenylyl-molybdopterin + molybdate = Mo-molybdopterin + AMP + H(+)
- MoaB, Molybdopterin adenylyltransferase MoaB/MogA (COG0521; EC 2.7.7.75): METH_RS02905 (WP_024088911.1, 180 aa)
  molybdopterin + ATP + H(+) = adenylyl-molybdopterin + diphosphate
